Organism: Phytophthora infestans. Proteins placed by automatic annotation (unreviewed entries).

Sub-pathway: phosphatidylethanolamine from CDP-diacylglycerol
Step 2 of 2: phosphatidylserine decarboxylase (EC 4.1.1.65). Genes: GN244_ATG01742 (A0A833TMH6)
  a 1,2-diacyl-sn-glycero-3-phospho-L-serine + H(+) = a 1,2-diacyl-sn-glycero-3-phosphoethanolamine + CO2 [RHEA:20828]

Not placed at a step:
Other members. Genes: GN244_ATG02596 (A0A833T0Z1), GN244_ATG01736 (A0A833W7U1), GN244_ATG01738 (A0A833X1U9)

Pathway: phosphatidylethanolamine biosynthesis (phospholipid metabolism) in Phytophthora infestans.
